Organism: Falcunculus frontatus. Proteins placed by automatic annotation (unreviewed entries).

Member: ribonucleoside-diphosphate reductase (EC 1.17.4.1). Genes: Rrm1_1 (FALFRO_R04089, A0A7K6L699)
  a 2'-deoxyribonucleoside 5'-diphosphate + [thioredoxin]-disulfide + H2O = a ribonucleoside 5'-diphosphate + [thioredoxin]-dithiol [RHEA:23252]

Pathway: DNA replication (genetic information processing) in Falcunculus frontatus.
